Amino Acid Metabolism in Acholeplasma brassicae O502
Subsystem of EMBL GEMs Acholeplasma brassicae O502, a genome-scale metabolic model of Acholeplasma brassicae O502. It holds 3 reactions and 1 gene.
The model file names no subsystems; reactions are grouped by the subsystem or pathway that their identifiers have in BiGG, VMH, KEGG or MetaCyc, so a group may be only a fragment of its pathway.

reaction | equation | compartment | EC | gene rule | PMID
ALAD_L: L-alanine dehydrogenase | L-Alanine + H2O + NAD+ → H+ + NADH + Ammonium + Pyruvate | cytosol | 1.4.1.1 | WP_030005141.1 | -
LDAPAT: LL-diaminopimelate aminotransferase | LL-2,6-Diaminoheptanedioate + 2-Oxoglutarate → L-Glutamate + H+ + H2O + 2,3,4,5-Tetrahydrodipicolinate | cytosol | 2.6.1.83 | - | -
PLPS: Pyridoxal-5-phosphate synthase | Glyceraldehyde 3-phosphate + L-Glutamine + Alpha-D-Ribose 5-phosphate → L-Glutamate + H+ + 3 H2O + Phosphate + Pyridoxal 5'-phosphate | cytosol | - | - | -